Riboflavin biosynthesis in Cupriavidus gilardii J11

Class: Cofactor biosynthesis. Proteins placed by automatic annotation (unreviewed entries).

Sub-pathway: 2-hydroxy-3-oxobutyl phosphate from D-ribulose 5-phosphate
Step 1 of 1: 3,4-dihydroxy-2-butanone-4-phosphate synthase (EC 4.1.99.12). Genes: ribB (L602_005200000110, A0A562B4W5), ribB (L602_001900000790, A0A562BPB3)
  D-ribulose 5-phosphate = (2S)-2-hydroxy-3-oxobutyl phosphate + formate + H(+) [RHEA:18457]

Sub-pathway: 5-amino-6-(D-ribitylamino)uracil from GTP
Step 1 of 4: GTP cyclohydrolase II (EC 3.5.4.25). Genes: ribA (L602_001900000550, A0A562BPK5)
  GTP + 4 H2O = 2,5-diamino-6-hydroxy-4-(5-phosphoribosylamino)-pyrimidine + formate + 2 phosphate + 3 H(+) [RHEA:23704]
Step 2 of 4: diaminohydroxyphosphoribosylaminopyrimidine deaminase (EC 3.5.4.26); 5-amino-6-(5-phosphoribosylamino)uracil reductase (EC 1.1.1.193). Genes: L602_002100000410 (A0A562BMC7)
  2,5-diamino-6-hydroxy-4-(5-phosphoribosylamino)-pyrimidine + H2O + H(+) = 5-amino-6-(5-phospho-D-ribosylamino)uracil + NH4(+) [RHEA:21868]
  5-amino-6-(5-phospho-D-ribitylamino)uracil + NADP(+) = 5-amino-6-(5-phospho-D-ribosylamino)uracil + NADPH + H(+) [RHEA:17845]

Sub-pathway: riboflavin from 2-hydroxy-3-oxobutyl phosphate and 5-amino-6-(D-ribitylamino)uracil
Step 1 of 2: 6,7-dimethyl-8-ribityllumazine synthase (EC 2.5.1.78). Genes: ribH (L602_005200000120, A0A562B505)
  (2S)-2-hydroxy-3-oxobutyl phosphate + 5-amino-6-(D-ribitylamino)uracil = 6,7-dimethyl-8-(1-D-ribityl)lumazine + phosphate + 2 H2O + H(+) [RHEA:26152]

Not placed at a step:
Other members. Genes: L602_002700000790 (A0A562BIA2)
